One subsystem of EMBL GEMs Lactobacillus floricola DSM 23037 JCM 16512, a genome-scale metabolic model of Lactobacillus floricola DSM 23037 JCM 16512: 9 reactions and 4 genes.
The model file names no subsystems; reactions are grouped by the subsystem or pathway that their identifiers have in BiGG, VMH, KEGG or MetaCyc, so a group may be only a fragment of its pathway.

- Acetate + ATP ⇌ Acetyl phosphate + ADP in the cytosol. Acetate kinase (EC 2.7.2.15), encoded by WP_056974854.1.
- Acetyl-CoA + Phosphate ⇌ Acetyl phosphate + Coenzyme A in the cytosol. Phosphotransacetylase (EC 2.3.1.8), encoded by WP_056974833.1.
- Acetate + ATP + Coenzyme A → Acetyl-CoA + AMP + Diphosphate in the cytosol. Acetyl-CoA synthetase (EC 6.2.1.1), no gene assigned.
- Acetaldehyde + Coenzyme A + Nicotinamide adenine dinucleotide ⇌ Acetyl-CoA + H+ + Nicotinamide adenine dinucleotide - reduced in the cytosol. Acetaldehyde dehydrogenase (acetylating) (EC 1.2.1.10), no gene assigned.
- Acetate + Succinyl-CoA ⇌ Acetyl-CoA + Succinate in the cytosol. Succinyl-CoA:acetate CoA transferase (EC 2.8.3.18), no gene assigned.
- Acetol + H+ + Nicotinamide adenine dinucleotide phosphate - reduced → (S)-Propane-1,2-diol + Nicotinamide adenine dinucleotide phosphate in the cytosol. Aldose reductase (acetol), no gene assigned.
- L-Lactate ⇌ D-Lactate in the cytosol. Lactate racemase (EC 5.1.2.1), no gene assigned.
- D-Lactate + Nicotinamide adenine dinucleotide ⇌ H+ + Nicotinamide adenine dinucleotide - reduced + Pyruvate in the cytosol. D-lactate dehydrogenase (EC 1.1.1.28), encoded by WP_056974349.1 or WP_056974672.1.
- H+ + Pyruvate → Acetaldehyde + CO2 in the cytosol. Pyruvate decarboxylase (EC 4.1.1.1), no gene assigned.

Subsystem: Pyruvate metabolism